# Monobactam biosynthesis - Salinimicrobium tongyeongense
KEGG pathway sahn00261
Organism: Salinimicrobium tongyeongense (Prokaryotes > Bacteria > Bacteroidota > Salinimicrobium)
Genes are placed on KEGG's reference pathway by orthology. The organism may not use every step.
Only part of this genome's gene assignments is listed here.
Class: Metabolism > Biosynthesis of other secondary metabolites

Monobactams are beta-lactam antibiotics containing a monocyclic beta-lactam nucleus, which is structurally different from penicillin and cephalosporin core structures with another fused ring. This diagram shows biosynthesis of nocardicin A, a naturally occurring monobactam, via the pentapeptide formed by condensation of L-4-hydroxyphenylglycine (L-pHPG), L-arginine and L-serine. Other naturally occurring monobactams are also shown but the biosynthetic pathway is not yet fully characterized. Sulfazecin and other 3-aminomonobactamic acid derivatives are derived from serine or threonine, and tabtoxinine-beta-lactam is a phytotoxin. Aztreonam, a synthetic monobactam originally isolated as SQ 26,180 from Chromobacterium violaceum, is the first clinically used monobactam.

Reactions:
- L-Aspartate => 4-Phospho-L-aspartate. ATP + L-Aspartate <=> ADP + 4-Phospho-L-aspartate (R00480, EC 2.7.2.4). Catalysed by aspartate kinase: JRG66_06385, JRG66_14540; bifunctional aspartokinase / homoserine dehydrogenase 1: JRG66_04600, thrA (JRG66_09375).
- Sulfate => Adenylyl sulfate. ATP + Sulfate <=> Diphosphate + Adenylyl sulfate (R00529, EC 2.7.7.4). Catalysed by sulfate adenylyltransferase subunit 1: JRG66_01165; sulfate adenylyltransferase subunit 2: cysD (JRG66_01175).
- Pyruvate + L-Aspartate 4-semialdehyde => (2S,4S)-4-Hydroxy-2,3,4,5-tetrahydrodipicolinate. L-Aspartate 4-semialdehyde + Pyruvate <=> (2S,4S)-4-Hydroxy-2,3,4,5-tetrahydrodipicolinate + H2O (R10147, EC 4.3.3.7). Catalysed by 4-hydroxy-tetrahydrodipicolinate synthase: JRG66_15405.
- (2S,4S)-4-Hydroxy-2,3,4,5-tetrahydrodipicolinate => 2,3,4,5-Tetrahydrodipicolinate. 2,3,4,5-Tetrahydrodipicolinate + NAD+ + H2O <=> (2S,4S)-4-Hydroxy-2,3,4,5-tetrahydrodipicolinate + NADH + H+ (R04198, EC 1.17.1.8). Catalysed by 4-hydroxy-tetrahydrodipicolinate reductase: dapB (JRG66_12270).
- (2S,4S)-4-Hydroxy-2,3,4,5-tetrahydrodipicolinate => 2,3,4,5-Tetrahydrodipicolinate. 2,3,4,5-Tetrahydrodipicolinate + NADP+ + H2O <=> (2S,4S)-4-Hydroxy-2,3,4,5-tetrahydrodipicolinate + NADPH + H+ (R04199, EC 1.17.1.8). Catalysed by 4-hydroxy-tetrahydrodipicolinate reductase: dapB.

Other genes on the map:
- JRG66_07785: aspartate-semialdehyde dehydrogenase [K00133; EC 1.2.1.11]
